# RNA degradation - Corynebacterium renale
KEGG pathway crl03018
Organism: Corynebacterium renale (Prokaryotes > Bacteria > Actinomycetota > Corynebacterium)
Projected from a reference pathway through KEGG orthologs, so not all of it need apply to this organism.
Class: Genetic Information Processing > Folding, sorting and degradation

## Genes
- rne (NCTC7448_00205): ribonuclease E [K08300; EC 3.1.26.12]
- eno (NCTC7448_01583): phosphopyruvate hydratase [K01689; EC 4.2.1.11]
- pnp (NCTC7448_02113): polynucleotide phosphorylase [K00962; EC 2.7.7.8]
- deaD1 (NCTC7448_01673): DEAD/DEAH box helicase [K05592; EC 5.6.2.7]
- recQ (NCTC7448_01116): ATP-dependent DNA helicase [K03654; EC 5.6.2.4]
- rho (NCTC7448_01707): transcription termination factor Rho [K03628]
- NCTC7448_02109: Ribonuclease j Rv2752c [K12574; EC 3.1.-.-]
- dnaK (NCTC7448_00552): molecular chaperone DnaK [K04043]
- GroEL (NCTC7448_00465): chaperonin GroEL [K04077; EC 5.6.1.7]
- groEL (NCTC7448_01301): chaperonin GroEL [K04077; EC 5.6.1.7]
- Ppk2B (NCTC7448_00462): poly-phosphate kinase class II [K22468; EC 2.7.4.34]
- NCTC7448_01537: RNA polymerase sigma factor [K22468; EC 2.7.4.34]
- cca (NCTC7448_00789): tRNA nucleotidyltransferase [K00974; EC 2.7.7.72, 3.1.3.-, 3.1.4.-]
